Organism: Pygocentrus nattereri. Proteins placed by automatic annotation (unreviewed entries).

Sub-pathway: CTP from UDP
Step 2 of 2: CTP synthase (glutamine hydrolyzing) (EC 6.3.4.2). Genes: ENSPNAG00000014866.2 (A0A3B4CCT1), ENSPNAG00000019870.2 (A0A3B4CRE4)
  UTP + L-glutamine + ATP + H2O = CTP + L-glutamate + ADP + phosphate + 2 H(+) [RHEA:26426]

Pathway: CTP biosynthesis via de novo pathway (pyrimidine metabolism) in Pygocentrus nattereri.
